Organism: Novosphingobium aromaticivorans DSM 12444. Proteins placed by automatic annotation (unreviewed entries).

Sub-pathway: cob(II)yrinate a,c-diamide from sirohydrochlorin (anaerobic route)
Step 10 of 10: cobyrinate a,c-diamide synthase (glutamine-hydrolyzing) (EC 6.3.5.11). Genes: cbiA (Saro_0333, Q2GBJ2)
  cob(II)yrinate + 2 L-glutamine + 2 ATP + 2 H2O = cob(II)yrinate a,c diamide + 2 L-glutamate + 2 ADP + 2 phosphate + 2 H(+) [RHEA:26289]

Sub-pathway: adenosylcobalamin from cob(II)yrinate a,c-diamide
Step 2 of 7: corrinoid adenosyltransferase (EC 2.5.1.17). Genes: Saro_0553 (Q2GAX3)
  2 cob(II)yrinate a,c diamide + reduced [electron-transfer flavoprotein] + 2 ATP = 2 adenosylcob(III)yrinate a,c-diamide + 2 triphosphate + oxidized [electron-transfer flavoprotein] + 3 H(+) [RHEA:11528]
  2 cob(II)alamin + reduced [electron-transfer flavoprotein] + 2 ATP = 2 adenosylcob(III)alamin + 2 triphosphate + oxidized [electron-transfer flavoprotein] + 3 H(+) [RHEA:28671]
Step 2 of 7: corrinoid adenosyltransferase (EC 2.5.1.17). Genes: Saro_0331 (Q2GBJ4)
  2 cob(II)alamin + reduced [electron-transfer flavoprotein] + 2 ATP = 2 adenosylcob(III)alamin + 2 triphosphate + oxidized [electron-transfer flavoprotein] + 3 H(+) [RHEA:28671]
  2 cob(II)yrinate a,c diamide + reduced [electron-transfer flavoprotein] + 2 ATP = 2 adenosylcob(III)yrinate a,c-diamide + 2 triphosphate + oxidized [electron-transfer flavoprotein] + 3 H(+) [RHEA:11528]
Step 5 of 7: adenosylcobinamide-phosphate guanylyltransferase (EC 2.7.7.62); adenosylcobinamide kinase (EC 2.7.1.156). Genes: Saro_0322 (Q2GBK3)
  adenosylcob(III)inamide phosphate + GTP + H(+) = adenosylcob(III)inamide-GDP + diphosphate [RHEA:22712]
  adenosylcob(III)inamide + GTP = adenosylcob(III)inamide phosphate + GDP + H(+) [RHEA:15765]
  adenosylcob(III)inamide + ATP = adenosylcob(III)inamide phosphate + ADP + H(+) [RHEA:15769]

Not placed at a step:
Member: threonine-phosphate decarboxylase (EC 4.1.1.81). Genes: Saro_0325 (Q2GBK0)
  O-phospho-L-threonine + H(+) = (R)-1-aminopropan-2-yl phosphate + CO2 [RHEA:11492]
Other members. Genes: Saro_0340 (Q2GBI5), Saro_0339 (Q2GBI6), Saro_0338 (Q2GBI7), Saro_0337 (Q2GBI8), Saro_0336 (Q2GBI9), Saro_0334 (Q2GBJ1), cobD (Saro_0324, Q2GBK1)

Pathway: adenosylcobalamin biosynthesis (cofactor biosynthesis) in Novosphingobium aromaticivorans DSM 12444.
